A KEGG organism pathway
Organism: Xanthomonas sacchari (Prokaryotes > Bacteria > other Gammaproteobacteria > Xanthomonas)
Projected from a reference pathway through KEGG orthologs, so not all of it need apply to this organism.

Genes
- SB85_11420: arginase [K01476; EC 3.5.3.1]
- SB85_04530: ubiquinol-cytochrome C reductase [K00411; EC 7.1.1.8]

Name of this pathway: Efferocytosis - Xanthomonas sacchari
KEGG pathway xsa04148
Class: Cellular Processes > Transport and catabolism
